Folate biosynthesis - Zerene cesonia (dogface butterfly)
KEGG pathway zce00790
Organism: Zerene cesonia (dogface butterfly) (Eukaryotes > Animals > Insects > Lepidoptera)
The steps and any description are KEGG's general ones. This genome's genes are matched to them by orthology.
Class: Metabolism > Metabolism of cofactors and vitamins

Tetrahydrobiopterin biosynthesis, GTP => BH4 (module M00842, complete in this genome)
(1) GTP => Formamidopyrimidine nucleoside triphosphate. GTP + H2O <=> Formamidopyrimidine nucleoside triphosphate (R00428, EC 3.5.4.16). Catalysed by GTP cyclohydrolase IA: Pu (119836129).
(2) Formamidopyrimidine nucleoside triphosphate => 2,5-Diaminopyrimidine nucleoside triphosphate. Formamidopyrimidine nucleoside triphosphate + H2O <=> 2,5-Diaminopyrimidine nucleoside triphosphate + Formate (R05046, EC 3.5.4.16). Catalysed by GTP cyclohydrolase IA: Pu.
(3) 2,5-Diaminopyrimidine nucleoside triphosphate <=> 2,5-Diamino-6-(5'-triphosphoryl-3',4'-trihydroxy-2'-oxopentyl)-amino-4-oxopyrimidine (R05048, EC 3.5.4.16). Catalysed by GTP cyclohydrolase IA: Pu.
(4) 2,5-Diamino-6-(5'-triphosphoryl-3',4'-trihydroxy-2'-oxopentyl)-amino-4-oxopyrimidine => 7,8-Dihydroneopterin 3'-triphosphate. 7,8-Dihydroneopterin 3'-triphosphate + H2O <=> 2,5-Diamino-6-(5'-triphosphoryl-3',4'-trihydroxy-2'-oxopentyl)-amino-4-oxopyrimidine (R04639, EC 3.5.4.16). Catalysed by GTP cyclohydrolase IA: Pu.
(5) 7,8-Dihydroneopterin 3'-triphosphate => 6-Pyruvoyltetrahydropterin. 7,8-Dihydroneopterin 3'-triphosphate <=> 6-Pyruvoyltetrahydropterin + Triphosphate (R04286, EC 4.2.3.12). Catalysed by 6-pyruvoyltetrahydropterin/6-carboxytetrahydropterin synthase: purple (119829519).
(6) 6-Pyruvoyltetrahydropterin => Tetrahydrobiopterin. Tetrahydrobiopterin + 2 NADP+ <=> 6-Pyruvoyltetrahydropterin + 2 NADPH + 2 H+ (R08208, EC 1.1.1.153). Catalysed by sepiapterin reductase: Sptr (119840292).

Molybdenum cofactor biosynthesis, GTP => molybdenum cofactor (module M00880, complete in this genome)
(1) GTP => (8S)-3',8-Cyclo-7,8-dihydroguanosine 5'-triphosphate. GTP + S-Adenosyl-L-methionine + Reduced acceptor <=> (8S)-3',8-Cyclo-7,8-dihydroguanosine 5'-triphosphate + 5'-Deoxyadenosine + L-Methionine + Acceptor (R09394, EC 4.1.99.22). Catalysed by GTP 3',8-cyclase / cyclic pyranopterin monophosphate synthase: Mocs1 (119834107).
(2) (8S)-3',8-Cyclo-7,8-dihydroguanosine 5'-triphosphate => Precursor Z. (8S)-3',8-Cyclo-7,8-dihydroguanosine 5'-triphosphate + H2O <=> Precursor Z + Diphosphate (R11372, EC 4.6.1.17). Catalysed by GTP 3',8-cyclase / cyclic pyranopterin monophosphate synthase: Mocs1.
(3) Precursor Z => Molybdopterin. Precursor Z + 2 Thiocarboxy-[sulfur-carrier protein] <=> Molybdopterin + 2 Sulfur-carrier protein (R09395, EC 2.8.1.12). Catalysed by molybdopterin synthase catalytic subunit: Mocs2B (119828410).
(4) Molybdopterin => Adenylated molybdopterin. ATP + Molybdopterin <=> Diphosphate + Adenylated molybdopterin (R09726, EC 2.7.7.75). Catalysed by gephyrin: cin (119832723).
(5) Adenylated molybdopterin => Molybdoenzyme molybdenum cofactor. Adenylated molybdopterin + Molybdate <=> Molybdoenzyme molybdenum cofactor + AMP + H2O (R09735, EC 2.10.1.1). Catalysed by gephyrin: cin.

Tetrahydrofolate biosynthesis, GTP => THF (module M00126, partly present)
(1) GTP => Formamidopyrimidine nucleoside triphosphate. Reaction R00428 (Pu), as in step 1 of module M00842.
(2) Formamidopyrimidine nucleoside triphosphate => 2,5-Diaminopyrimidine nucleoside triphosphate. Reaction R05046 (Pu), as in step 2 of module M00842.
(3) 2,5-Diaminopyrimidine nucleoside triphosphate => 2,5-Diamino-6-(5'-triphosphoryl-3',4'-trihydroxy-2'-oxopentyl)-amino-4-oxopyrimidine. Reaction R05048 (Pu), as in step 3 of module M00842.
(4) 2,5-Diamino-6-(5'-triphosphoryl-3',4'-trihydroxy-2'-oxopentyl)-amino-4-oxopyrimidine => 7,8-Dihydroneopterin 3'-triphosphate. Reaction R04639 (Pu), as in step 4 of module M00842.
(5) 7,8-Dihydroneopterin 3'-triphosphate => Dihydroneopterin phosphate. Reaction R04638. No gene is listed for this step.
(6) Dihydroneopterin phosphate => 7,8-Dihydroneopterin. Reaction R04621. No gene is listed for this step.
* Alternative to steps 5-6: 7,8-Dihydroneopterin 3'-triphosphate => 7,8-Dihydroneopterin. 7,8-Dihydroneopterin 3'-triphosphate + 3 H2O <=> 7,8-Dihydroneopterin + 3 Orthophosphate (R04620, EC 3.1.3.1). Catalysed by alkaline phosphatase: 119832930, 119833995, 119836177, 119836182, 119838667, 119838726, 119840239, 119840240.
(7) 7,8-Dihydroneopterin => 6-(Hydroxymethyl)-7,8-dihydropterin. Reaction R03504. No gene is listed for this step.
(8) 6-(Hydroxymethyl)-7,8-dihydropterin => 6-Hydroxymethyl-7,8-dihydropterin diphosphate. Reaction R03503. No gene is listed for this step.
(9) From the product of step 7: 6-(Hydroxymethyl)-7,8-dihydropterin => Dihydropteroate. Reaction R03066. No gene is listed for this step.
(10) From the product of step 8: 6-Hydroxymethyl-7,8-dihydropterin diphosphate => Dihydropteroate. Reaction R03067. No gene is listed for this step.
(11) Dihydropteroate => Dihydrofolate. ATP + Dihydropteroate + L-Glutamate <=> ADP + Orthophosphate + Dihydrofolate (R02237, EC 6.3.2.17). Catalysed by folylpolyglutamate synthase: 119829871.
(12) Dihydrofolate <=> Tetrahydrofolate. Tetrahydrofolate + NAD+ <=> Dihydrofolate + NADH + H+ (R00936, EC 1.5.1.3). Catalysed by dihydrofolate reductase: Dhfr (119836431). Alternatively: Tetrahydrofolate + NADP+ <=> Dihydrofolate + NADPH + H+ (R00939, EC 1.5.1.3). Catalysed by dihydrofolate reductase: Dhfr.

Further reactions
* 7,8-Dihydroneopterin 3'-triphosphate => 6-Carboxy-5,6,7,8-tetrahydropterin. 7,8-Dihydroneopterin 3'-triphosphate + H2O <=> 6-Carboxy-5,6,7,8-tetrahydropterin + Acetaldehyde + Triphosphate (R09959, EC 4.1.2.50). Catalysed by 6-pyruvoyltetrahydropterin/6-carboxytetrahydropterin synthase: purple.
* Dihydrofolate <=> Folate. Dihydrofolate + NAD+ <=> Folate + NADH + H+ (R02235, EC 1.5.1.3). Catalysed by dihydrofolate reductase: Dhfr.
* Folate => Tetrahydrofolate. Tetrahydrofolate + 2 NAD+ <=> Folate + 2 NADH + 2 H+ (R00937, EC 1.5.1.3). Catalysed by dihydrofolate reductase: Dhfr.
* Tetrahydrofolate <=> THF-L-glutamate. ATP + Tetrahydrofolate + L-Glutamate <=> ADP + Orthophosphate + THF-L-glutamate (R00942, EC 6.3.2.17). Catalysed by folylpolyglutamate synthase: 119829871.
* Folate => Tetrahydrofolate. Tetrahydrofolate + 2 NADP+ <=> Folate + 2 NADPH + 2 H+ (R00940, EC 1.5.1.3). Catalysed by dihydrofolate reductase: Dhfr.
* Dihydrofolate <=> Folate. Dihydrofolate + NADP+ <=> Folate + NADPH + H+ (R02236, EC 1.5.1.3). Catalysed by dihydrofolate reductase: Dhfr.
* 6-Pyruvoyltetrahydropterin => 6-Lactoyl-5,6,7,8-tetrahydropterin. 6-Lactoyl-5,6,7,8-tetrahydropterin + NADP+ <=> 6-Pyruvoyltetrahydropterin + NADPH + H+ (R04285, EC 1.1.1.184, 1.1.1.21). Catalysed by aldehyde reductase: 119832373, 119838915, 119838931; carbonyl reductase 1: 119831361, 119836954, 119837664, 119839804, 119839805, 119839806, 119839807, 119840658.
* 6-Lactoyl-5,6,7,8-tetrahydropterin => Tetrahydrobiopterin. Tetrahydrobiopterin + NADP+ <=> 6-Lactoyl-5,6,7,8-tetrahydropterin + NADPH + H+ (R01813, EC 1.1.1.153). Catalysed by sepiapterin reductase: Sptr.
* Tetrahydrobiopterin => 4a-Hydroxytetrahydrobiopterin. L-Phenylalanine + Tetrahydrobiopterin + Oxygen <=> L-Tyrosine + 4a-Hydroxytetrahydrobiopterin (R07211, EC 1.14.16.1). Catalysed by phenylalanine-4-hydroxylase: 119835844.
* 4a-Hydroxytetrahydrobiopterin => Dihydrobiopterin. 4a-Hydroxytetrahydrobiopterin <=> Dihydrobiopterin + H2O (R04734, EC 4.2.1.96). Catalysed by 4a-hydroxytetrahydrobiopterin dehydratase: Pcd (119828515).
* Dihydrobiopterin <=> Tetrahydrobiopterin. Dihydrobiopterin + NADH + H+ <=> Tetrahydrobiopterin + NAD+ (R01793, EC 1.5.1.34). Catalysed by dihydropteridine reductase: Dhpr (119832077).
* Tetrahydrobiopterin => 4a-Hydroxytetrahydrobiopterin. L-Tyrosine + Tetrahydrobiopterin + Oxygen <=> 3,4-Dihydroxy-L-phenylalanine + 4a-Hydroxytetrahydrobiopterin (R07212, EC 1.14.16.2). Catalysed by tyrosine 3-monooxygenase: ple (119835458).
* Tetrahydrobiopterin => 4a-Hydroxytetrahydrobiopterin. L-Tryptophan + Tetrahydrobiopterin + Oxygen <=> 5-Hydroxy-L-tryptophan + 4a-Hydroxytetrahydrobiopterin (R07213, EC 1.14.16.4). Catalysed by tryptophan 5-monooxygenase: Trhn (119835587).
* Dihydrobiopterin <=> Tetrahydrobiopterin. Dihydrobiopterin + NADPH + H+ <=> Tetrahydrobiopterin + NADP+ (R01794, EC 1.5.1.34). Catalysed by dihydropteridine reductase: Dhpr.
* 7,8-Dihydrobiopterin => Tetrahydrobiopterin. Tetrahydrobiopterin + NADP+ <=> 7,8-Dihydrobiopterin + NADPH + H+ (R11765, EC 1.5.1.3). Catalysed by dihydrofolate reductase: Dhfr.
* Sepiapterin => 7,8-Dihydrobiopterin. 7,8-Dihydrobiopterin + NADP+ <=> Sepiapterin + NADPH + H+ (R02975, EC 1.1.1.153, 1.1.1.184). Catalysed by sepiapterin reductase: Sptr; carbonyl reductase 1: 119831361, 119836954, 119837664, 119839804, 119839805, 119839806, 119839807, 119840658.
* 6-Pyruvoyltetrahydropterin => 6-(1'-Hydroxy-2'-oxopropyl)-tetrahydropterin. 6-(1'-Hydroxy-2'-oxopropyl)-tetrahydropterin + NADP+ <=> 6-Pyruvoyltetrahydropterin + NADPH + H+ (R11763, EC 1.1.1.153). Catalysed by sepiapterin reductase: Sptr.
* 6-(1'-Hydroxy-2'-oxopropyl)-tetrahydropterin => Tetrahydrobiopterin. Tetrahydrobiopterin + NADP+ <=> 6-(1'-Hydroxy-2'-oxopropyl)-tetrahydropterin + NADPH + H+ (R11764, EC 1.1.1.21). Catalysed by aldehyde reductase: 119832373, 119838915, 119838931.
* Molybdoenzyme molybdenum cofactor => Thio-molybdenum cofactor. Molybdoenzyme molybdenum cofactor + L-Cysteine + Reduced acceptor + H+ <=> Thio-molybdenum cofactor + L-Alanine + H2O + Acceptor (R11583, EC 2.8.1.9). Catalysed by molybdenum cofactor sulfurtransferase: mal (119838400).
* THF-polyglutamate <=> THF-polyglutamate. ATP + THF-polyglutamate(n) + L-Glutamate <=> ADP + Orthophosphate + THF-polyglutamate(n+1) (R04241, EC 6.3.2.17). Catalysed by folylpolyglutamate synthase: 119829871.
* THF-polyglutamate => Tetrahydrofolate. THF-polyglutamate + (n-1) H2O <=> Tetrahydrofolate + (n-1) L-Glutamate (R04242, EC 3.4.19.9). Catalysed by gamma-glutamyl hydrolase: 119828177, 119840852.

Modules complete in this genome
* Tetrahydrobiopterin biosynthesis, GTP => BH4 (M00842)
* Molybdenum cofactor biosynthesis, GTP => molybdenum cofactor (M00880)
